Pentose phosphate pathway in Paraburkholderia eburnea

Class: Carbohydrate degradation. Proteins placed by automatic annotation (unreviewed entries).

Sub-pathway: D-ribose 5-phosphate from D-ribulose 5-phosphate (non-oxidative stage)
Step 1 of 1: ribose-5-phosphate isomerase (EC 5.3.1.6). Genes: rpiA (B0G62_11154, A0A2S4M3U6)
  aldehydo-D-ribose 5-phosphate = D-ribulose 5-phosphate [RHEA:14657]

Sub-pathway: D-glyceraldehyde 3-phosphate and beta-D-fructose 6-phosphate from D-ribose 5-phosphate and D-xylulose 5-phosphate (non-oxidative stage)
Step 2 of 3: transaldolase (EC 2.2.1.2). Genes: tal (B0G62_101123, A0A2S4MMB8)
  D-sedoheptulose 7-phosphate + D-glyceraldehyde 3-phosphate = D-erythrose 4-phosphate + beta-D-fructose 6-phosphate [RHEA:17053]

Sub-pathway: D-ribulose 5-phosphate from D-glucose 6-phosphate (oxidative stage)
Step 1 of 3: glucose-6-phosphate dehydrogenase (NADP(+)) (EC 1.1.1.49); glucose-6-phosphate dehydrogenase [NAD(P)(+)] (EC 1.1.1.363). Genes: zwf (B0G62_11579, A0A2S4M0N4), zwf (B0G62_109196, A0A2S4M6D5), zwf (B0G62_102544, A0A2S4MJH9)
  D-glucose 6-phosphate + NADP(+) = 6-phospho-D-glucono-1,5-lactone + NADPH + H(+) [RHEA:15841]
Step 2 of 3: 6-phosphogluconolactonase (EC 3.1.1.31). Genes: pgl (B0G62_11578, A0A2S4M0D8)
  6-phospho-D-glucono-1,5-lactone + H2O = 6-phospho-D-gluconate + H(+) [RHEA:12556]
Step 3 of 3: phosphogluconate dehydrogenase (NADP(+)-dependent, decarboxylating) (EC 1.1.1.44). Genes: B0G62_10273 (A0A2S4MIK4)
  6-phospho-D-gluconate + NADP(+) = D-ribulose 5-phosphate + CO2 + NADPH [RHEA:10116]
